CDP-diacylglycerol biosynthesis in Anaeromicropila herbilytica

Class: Phospholipid metabolism. Proteins placed by automatic annotation (unreviewed entries).

Sub-pathway: CDP-diacylglycerol from sn-glycerol 3-phosphate
Step 3 of 3: phosphatidate cytidylyltransferase (EC 2.7.7.41). Genes: cdsA (bsdtb5_27780, A0A7R7EMH4)
  a 1,2-diacyl-sn-glycero-3-phosphate + CTP + H(+) = a CDP-1,2-diacyl-sn-glycerol + diphosphate [RHEA:16229]
